MapMan bin: Protein translocation > mitochondrion > inner mitochondrion membrane TIM translocation system > component Tim44
Species: Solanum lycopersicum
Database: MapMan bin assignment (PLAZA 5.0)
Identifier: 23.2.3.3
Parent bin: Protein translocation > mitochondrion > inner mitochondrion membrane TIM translocation system

Genes assigned to this bin (1):
- LOC101251332 (mitochondrial import inner membrane translocase subunit TIM44-2)
